# Histidine metabolism - Marinagarivorans cellulosilyticus
KEGG pathway marq00340
Organism: Marinagarivorans cellulosilyticus (Prokaryotes > Bacteria > other Gammaproteobacteria > Marinagarivorans)
The steps and any description are KEGG's general ones. This genome's genes are matched to them by orthology.
Only part of this genome's gene assignments is listed here.
Class: Metabolism > Amino acid metabolism

Histidine biosynthesis, PRPP => histidine (module M00026, complete in this genome)
1. 5-Phospho-alpha-D-ribose 1-diphosphate <=> 1-(5-Phospho-D-ribosyl)-ATP. 1-(5-Phospho-D-ribosyl)-ATP + Diphosphate <=> ATP + 5-Phospho-alpha-D-ribose 1-diphosphate (R01071, EC 2.4.2.17). Catalysed by ATP phosphoribosyltransferase: MARGE09_P1790.
2. 1-(5-Phospho-D-ribosyl)-ATP => Phosphoribosyl-AMP. 1-(5-Phospho-D-ribosyl)-ATP + H2O <=> Phosphoribosyl-AMP + Diphosphate (R04035, EC 3.6.1.31). Catalysed by phosphoribosyl-ATP pyrophosphohydrolase: MARGE09_P1758.
3. Phosphoribosyl-AMP => 5-(5-Phospho-D-ribosylaminoformimino)-1-(5-phosphoribosyl)-imidazole-4-carboxamide. Phosphoribosyl-AMP + H2O <=> 5-(5-Phospho-D-ribosylaminoformimino)-1-(5-phosphoribosyl)-imidazole-4-carboxamide (R04037, EC 3.5.4.19). Catalysed by phosphoribosyl-AMP cyclohydrolase: MARGE09_P1759.
4. 5-(5-Phospho-D-ribosylaminoformimino)-1-(5-phosphoribosyl)-imidazole-4-carboxamide <=> N-(5'-Phospho-D-1'-ribulosylformimino)-5-amino-1-(5''-phospho-D-ribosyl)-4-imidazolecarboxamide (R04640, EC 5.3.1.16). Catalysed by phosphoribosylformimino-5-aminoimidazole carboxamide ribotide isomerase: MARGE09_P2910.
5. N-(5'-Phospho-D-1'-ribulosylformimino)-5-amino-1-(5''-phospho-D-ribosyl)-4-imidazolecarboxamide => D-erythro-1-(Imidazol-4-yl)glycerol 3-phosphate. N-(5'-Phospho-D-1'-ribulosylformimino)-5-amino-1-(5''-phospho-D-ribosyl)-4-imidazolecarboxamide + L-Glutamine <=> D-erythro-1-(Imidazol-4-yl)glycerol 3-phosphate + 1-(5'-Phosphoribosyl)-5-amino-4-imidazolecarboxamide + L-Glutamate (R04558, EC 4.3.2.10). Catalysed by imidazole glycerol-phosphate synthase subunit HisF: MARGE09_P2909; imidazole glycerol-phosphate synthase subunit HisH: MARGE09_P2911.
6. D-erythro-1-(Imidazol-4-yl)glycerol 3-phosphate => 3-(Imidazol-4-yl)-2-oxopropyl phosphate. D-erythro-1-(Imidazol-4-yl)glycerol 3-phosphate <=> 3-(Imidazol-4-yl)-2-oxopropyl phosphate + H2O (R03457, EC 4.2.1.19). Catalysed by imidazoleglycerol-phosphate dehydratase: MARGE09_P2912.
7. 3-(Imidazol-4-yl)-2-oxopropyl phosphate <=> L-Histidinol phosphate. L-Histidinol phosphate + 2-Oxoglutarate <=> 3-(Imidazol-4-yl)-2-oxopropyl phosphate + L-Glutamate (R03243, EC 2.6.1.9). Catalysed by histidinol-phosphate aminotransferase: MARGE09_P0627.
8. L-Histidinol phosphate => L-Histidinol. Reaction R03013.
9. L-Histidinol => L-Histidinal. L-Histidinol + NAD+ <=> L-Histidinal + NADH + H+ (R03012, EC 1.1.1.23). Catalysed by histidinol dehydrogenase: MARGE09_P0900.
10. L-Histidinal => L-Histidine. L-Histidinal + H2O + NAD+ <=> L-Histidine + NADH + H+ (R01163, EC 1.1.1.23). Catalysed by histidinol dehydrogenase: MARGE09_P0900.

Further reactions
L-Glutamate + L-Cysteine => gamma-L-Glutamyl-L-cysteine. ATP + L-Glutamate + L-Cysteine <=> ADP + Orthophosphate + gamma-L-Glutamyl-L-cysteine (R00894, EC 6.3.2.2). Catalysed by glutamate---cysteine ligase: MARGE09_P3314.
L-Histidine => Hercynine. L-Histidine + 3 S-Adenosyl-L-methionine + H+ <=> Hercynine + 3 S-Adenosyl-L-homocysteine (R01169, EC 2.1.1.44). Catalysed by L-histidine Nalpha-methyltransferase: MARGE09_P1571.

Modules complete in this genome
Histidine biosynthesis, PRPP => histidine (M00026)
